Organism: Sinorhizobium terangae. Proteins placed by automatic annotation (unreviewed entries).

Sub-pathway: L-threonine from L-aspartate
Step 1 of 5: aspartate kinase (EC 2.7.2.4). Genes: GHK62_33350 (A0A6N7LNV7)
  L-aspartate + ATP = 4-phospho-L-aspartate + ADP [RHEA:23776]
Step 2 of 5: aspartate-semialdehyde dehydrogenase (EC 1.2.1.11). Genes: asd (GHK62_18685, A0A6N7LIL7)
  L-aspartate 4-semialdehyde + phosphate + NADP(+) = 4-phospho-L-aspartate + NADPH + H(+) [RHEA:24284]
Step 4 of 5: homoserine kinase (EC 2.7.1.39). Genes: thrB (GHK62_28090, A0A6N7LMK1)
  L-homoserine + ATP = O-phospho-L-homoserine + ADP + H(+) [RHEA:13985]
Step 5 of 5: threonine synthase (EC 4.2.3.1). Genes: GHK62_28050 (A0A6N7LKQ2)
  O-phospho-L-homoserine + H2O = L-threonine + phosphate [RHEA:10840]

Not placed at a step:
Other members. Genes: GHK62_00555 (A0A6N7L6E5)

Pathway: L-threonine biosynthesis (amino-acid biosynthesis) in Sinorhizobium terangae.
